# Photosynthesis > photophosphorylation > cytochrome b6/f complex > component *(PetM/VII)

Organism: Solanum tuberosum
Source: MapMan bin assignment (Mercator4 v7, UniTato)

Genes assigned to this bin (2):
- Soltu.DM.01G048710
- Soltu.DM.10G015120

Identifier: 1.1.2.7
Parent bin: Photosynthesis > photophosphorylation > cytochrome b6/f complex
